EMBL GEMs Ferrimonas senticii DSM 18821: Transport
Organism: Ferrimonas senticii DSM 18821
65 reactions and 69 genes.
The model file names no subsystems; reactions are grouped by the subsystem or pathway that their identifiers have in BiGG, VMH, KEGG or MetaCyc, so a group may be only a fragment of its pathway.

- H+ [extracellular space] + 2-Phosphoglycolate [extracellular space] <-> 2-Phosphoglycolate [cytosol] + H+ [cytosol]. 2 Phosphoglycolate transport inout via proton symport, no gene assigned.
- 4-Hydroxy-L-threonine [extracellular space] <-> 4-Hydroxy-L-threonine [periplasm]. 4-hydroxy-L-threonine transport, encoded by WP_028116289.1 or WP_028117343.1.
- Phosphoenolpyruvate [cytosol] + N-Acetyl-D-glucosamine [extracellular space] -> N-Acetyl-D-glucosamine 6-phosphate [cytosol] + Pyruvate [cytosol]. N-Acetyl-D-glucosamine transport via PEP:Pyr PTS, encoded by WP_028115576.1 and WP_028115577.1 and WP_028117709.1 and WP_051202129.1.
- Adenosine [extracellular space] + H+ [extracellular space] -> Adenosine [cytosol] + H+ [cytosol]. Adenosine transport in via proton symport, encoded by WP_028117601.1.
- L-Aspartate [extracellular space] + H+ [extracellular space] <-> L-Aspartate [cytosol] + H+ [cytosol]. L aspartate reversible transport via proton symport, encoded by WP_028117078.1.
- ATP [cytosol] + Cadmium [cytosol] + H2O [cytosol] -> ADP [cytosol] + H+ [cytosol] + Phosphate [cytosol] + Cadmium [extracellular space]. Cadmium transport out via ABC system (EC 3.6.3.46), encoded by WP_028115390.1.
- Cadmium [cytosol] + H+ [extracellular space] + Potassium [extracellular space] -> H+ [cytosol] + Potassium [cytosol] + Cadmium [extracellular space]. Cadminum transport out via antiport, encoded by WP_028116660.1.
- Citrate [extracellular space] + H+ [extracellular space] + Nickel [extracellular space] -> Citrate [cytosol] + H+ [cytosol] + Nickel [cytosol]. Citrate transport in via Ni complex, no gene assigned.
- Cytosine [extracellular space] + H+ [extracellular space] -> Cytosine [cytosol] + H+ [cytosol]. Cytosine transport in via proton symport, encoded by WP_035387152.1.
- ATP [cytosol] + Cu2+ [cytosol] + H2O [cytosol] -> ADP [cytosol] + H+ [cytosol] + Phosphate [cytosol] + Cu2+ [extracellular space]. Copper export via ATPase (EC 3.6.3.4), encoded by WP_028115390.1.
- Cytidine [extracellular space] + H+ [extracellular space] -> Cytidine [cytosol] + H+ [cytosol]. Cytidine transport in via proton symport, encoded by WP_028117601.1.
- D-Alanine [extracellular space] + H+ [extracellular space] <-> D-Alanine [cytosol] + H+ [cytosol]. D-alanine transport via proton symport, encoded by WP_028115531.1 or WP_028117681.1.
- H+ [extracellular space] + Dextrin [extracellular space] -> H+ [cytosol] + Dextrin [cytosol]. Dextrin transport in via proton symport, no gene assigned.
- H+ [extracellular space] + D-Serine [extracellular space] <-> H+ [cytosol] + D-Serine [cytosol]. D-serine transport via proton symport, encoded by WP_028115531.1.
- ATP [cytosol] + H2O [cytosol] + Fe2+ [extracellular space] -> ADP [cytosol] + Fe2+ [cytosol] + H+ [cytosol] + Phosphate [cytosol]. Iron (II) transport via ABC system, encoded by WP_028117446.1 or WP_035386859.1.
- Phosphoenolpyruvate [cytosol] + D-Fructose [extracellular space] -> D-Fructose 1-phosphate [cytosol] + Pyruvate [cytosol]. D-fructose transport via PEP:Pyr PTS, encoded by WP_028115736.1 or (WP_028115734.1 and WP_028115736.1 and WP_028117709.1).
- D-Gluconate [extracellular space] + H+ [extracellular space] <-> D-Gluconate [cytosol] + H+ [cytosol]. D-gluconate transport via proton symport, reversible, encoded by WP_028115139.1.
- Phosphoenolpyruvate [cytosol] + D-Glucose [extracellular space] -> D-Glucose 6-phosphate [cytosol] + Pyruvate [cytosol]. D-glucose transport via PEP:Pyr PTS, encoded by WP_028115576.1 and WP_028115577.1 and WP_028117709.1 and WP_051202129.1.
- ATP [cytosol] + H2O [cytosol] + L-Glutamate [extracellular space] -> ADP [cytosol] + L-Glutamate [cytosol] + H+ [cytosol] + Phosphate [cytosol]. L-glutamate transport via ABC system (EC 3.6.3.21), encoded by WP_028116004.1 and WP_028116005.1.
- L-Glutamate [extracellular space] + H+ [extracellular space] <-> L-Glutamate [cytosol] + H+ [cytosol]. L glutamate transport via proton symport  reversible, encoded by WP_028115224.1 or WP_028117078.1.
- L-Glutamate [extracellular space] + Sodium [extracellular space] -> L-Glutamate [cytosol] + Sodium [cytosol]. Na+/glutamate symport, encoded by WP_028115224.1 or WP_028117078.1 or WP_028117082.1.
- Glycine betaine [extracellular space] + H+ [extracellular space] <-> Glycine betaine [cytosol] + H+ [cytosol]. Glycine betaine transport via proton symport, reversible, encoded by WP_028116477.1.
- H+ [extracellular space] + Hexadecanoate (n-C16:0) [extracellular space] -> H+ [cytosol] + Hexadecanoate (n-C16:0) [cytosol]. Hexadecanoate transport via proton symport, encoded by WP_028117476.1.
- H+ [periplasm] + Hexadecanoate (n-C16:0) [periplasm] -> H+ [cytosol] + Hexadecanoate (n-C16:0) [cytosol]. Hexadecanoate transport via proton symport, encoded by WP_028116736.1 or WP_028117476.1 or WP_028117656.1.
- Hg2+ [extracellular space] <-> Hg2+ [cytosol]. Mercury transport, no gene assigned.
- H+ [extracellular space] + 4-Hydroxyphenylacetate [extracellular space] <-> H+ [cytosol] + 4-Hydroxyphenylacetate [cytosol]. Ydroxyphenylacetate transport in via proton symporter, no gene assigned.
- H+ [extracellular space] + L-Isoleucine [extracellular space] <-> H+ [cytosol] + L-Isoleucine [cytosol]. L isoleucine reversible transport via proton symport, encoded by WP_028117041.1.
- Potassium [extracellular space] -> Potassium [cytosol]. Potassium transport via uniport (facilitated diffusion), encoded by WP_028115332.1.
- H+ [extracellular space] + L-Leucine [extracellular space] <-> H+ [cytosol] + L-Leucine [cytosol]. L leucine reversible transport via proton symport, encoded by WP_028117041.1.
- L-Leucine [periplasm] + Sodium [periplasm] <-> L-Leucine [cytosol] + Sodium [cytosol]. L-leucine transport in via sodium symport, encoded by WP_028117041.1.
- L-Lysine [cytosol] + H+ [extracellular space] -> H+ [cytosol] + L-Lysine [extracellular space]. L lysine transport out via proton antiport reversible, encoded by WP_028115570.1.
- L-Lactate [cytosol] + Sodium [cytosol] + 2 H+ [extracellular space] + L-Malate [extracellular space] -> 2 H+ [cytosol] + L-Malate [cytosol] + L-Lactate [extracellular space] + Sodium [extracellular space]. Malate HNa lactate antiporter, encoded by WP_028116999.1.
- ATP [cytosol] + H2O [cytosol] + Maltose [extracellular space] -> ADP [cytosol] + H+ [cytosol] + Maltose [cytosol] + Phosphate [cytosol]. Maltose transport via ABC system (EC 3.6.3.19), no gene assigned.
- Phosphoenolpyruvate [cytosol] + D-Mannose [extracellular space] -> D-Mannose 6-phosphate [cytosol] + Pyruvate [cytosol]. D-mannose transport via PEP:Pyr PTS, encoded by WP_028115734.1 and WP_028115736.1 and WP_028117709.1.
- ATP [cytosol] + H2O [cytosol] + Mannotriose (beta-1,4) [extracellular space] -> ADP [cytosol] + H+ [cytosol] + Phosphate [cytosol] + Mannotriose (beta-1,4) [cytosol]. Mannotriose transport via ABC transporter, no gene assigned.
- ATP [cytosol] + H2O [cytosol] + L-Methionine [extracellular space] -> ADP [cytosol] + H+ [cytosol] + L-Methionine [cytosol] + Phosphate [cytosol]. L-methionine transport via ABC system, encoded by WP_028116864.1 and WP_028116865.1 and WP_028116866.1.
- Magnesium [extracellular space] -> Magnesium [cytosol]. Magnesium transport in/out via permease (no H+), encoded by WP_028115710.1.
- H+ [extracellular space] + Mn2+ [extracellular space] -> H+ [cytosol] + Mn2+ [cytosol]. Manganese transport in via proton symport, no gene assigned.
- 4 H+ [cytosol] + Sodium [cytosol] + Nicotinamide adenine dinucleotide - reduced [cytosol] + Ubiquinone-8 [cytosol] -> Nicotinamide adenine dinucleotide [cytosol] + Ubiquinol-8 [cytosol] + 3 H+ [periplasm] + Sodium [periplasm]. NADH: quinone oxidoreductas, NQR-type, encoded by WP_028117662.1 and WP_028117663.1 and WP_028117664.1 and WP_028117665.1 and WP_028117666.1 and WP_028117667.1.
- Sodium [cytosol] + 2 H+ [extracellular space] -> 2 H+ [cytosol] + Sodium [extracellular space]. Sodium proton antiporter (H:NA is 2), encoded by WP_028116724.1 or WP_028117706.1.
- H+ [periplasm] + Ammonium [periplasm] -> H+ [cytosol] + Ammonium [cytosol]. Ammonia ireversible transport (periplasm), encoded by WP_028115665.1.
- H+ [extracellular space] + Octadecanoate (n-C18:0) [extracellular space] -> H+ [cytosol] + Octadecanoate (n-C18:0) [cytosol]. Octadecanoate transport via proton symport, encoded by WP_028117476.1.
- H+ [periplasm] + Octadecanoate (n-C18:0) [periplasm] -> H+ [cytosol] + Octadecanoate (n-C18:0) [cytosol]. Octadecanoate transport via proton symport, encoded by WP_028116897.1.
- H+ [periplasm] + Octadecenoate (n-C18:1) [periplasm] -> H+ [cytosol] + Octadecenoate (n-C18:1) [cytosol]. Octadecenoate transport via proton symport, encoded by WP_028116897.1.
- ATP [cytosol] + H2O [cytosol] + Phosphate [extracellular space] -> ADP [cytosol] + H+ [cytosol] + 2 Phosphate [cytosol]. Phosphate transport via ABC system (EC 3.6.3.27), encoded by WP_028117432.1 or (WP_028117429.1 and WP_028117430.1 and WP_028117431.1 and WP_028117432.1).
- ATP [cytosol] + H2O [cytosol] + Putrescine [extracellular space] -> ADP [cytosol] + H+ [cytosol] + Phosphate [cytosol] + Putrescine [cytosol]. Putrescine transport via ABC system (EC 3.6.3.31), encoded by WP_028115376.1 and WP_028115377.1 and WP_051201811.1 and WP_051201828.1.
- ATP [cytosol] + H2O [cytosol] + D-Ribose [extracellular space] -> ADP [cytosol] + H+ [cytosol] + Phosphate [cytosol] + D-Ribose [cytosol]. D-ribose transport via ABC system (EC 3.6.3.17), encoded by WP_028116643.1 and WP_028116644.1 and WP_028116645.1 and WP_028116646.1.
- 3 H+ [cytosol] + Nicotinamide adenine dinucleotide [cytosol] + Ferredoxin (reduced form 4:2) [cytosol] -> Nicotinamide adenine dinucleotide - reduced [cytosol] + 2 H+ [extracellular space] + Ferredoxin (oxidized form 4:2) [cytosol]. Ferredoxin:NAD oxidoreductase ( 2 protons traslocation), encoded by WP_028115123.1 and WP_028115124.1 and WP_028115125.1 and WP_028115126.1 and WP_028115127.1 and WP_028115128.1.
- H+ [extracellular space] + L-Serine [extracellular space] <-> H+ [cytosol] + L-Serine [cytosol]. L serine reversible transport via proton symport, encoded by WP_028117195.1.
- H+ [extracellular space] + Sulfate [extracellular space] -> H+ [cytosol] + Sulfate [cytosol]. Sulfate transport in via proton symport, encoded by WP_028116680.1.
- ATP [cytosol] + H2O [cytosol] + Spermidine [extracellular space] -> ADP [cytosol] + H+ [cytosol] + Phosphate [cytosol] + Spermidine [cytosol]. Spermidine transport via ABC system (EC 3.6.3.31), encoded by WP_028115376.1 and WP_028115377.1 and WP_051201811.1 and WP_051201828.1.
- Sulfur [extracellular space] <-> Sulfur [cytosol]. Sulfur diffusion, spontaneous (no gene).
- H+ [extracellular space] + Thymidine [extracellular space] -> H+ [cytosol] + Thymidine [cytosol]. Thymidine transport in via proton symport, encoded by WP_028117601.1.
- H+ [extracellular space] + L-Tryptophan [extracellular space] <-> H+ [cytosol] + L-Tryptophan [cytosol]. L tryptophan reversible transport via proton symport, encoded by WP_035387478.1.
- H+ [extracellular space] + Tetradecanoate (n-C14:0) [extracellular space] -> H+ [cytosol] + Tetradecanoate (n-C14:0) [cytosol]. Tetradecanoate transport via proton symport, encoded by WP_028117476.1.
- H+ [extracellular space] + L-Tyrosine [extracellular space] <-> H+ [cytosol] + L-Tyrosine [cytosol]. L tyrosine reversible transport via proton symport, encoded by WP_035387289.1.
- H+ [extracellular space] + Uracil [extracellular space] -> H+ [cytosol] + Uracil [cytosol]. Uracil transport in via proton symport, encoded by WP_051202261.1.
- H+ [extracellular space] + Urate [extracellular space] <-> H+ [cytosol] + Urate [cytosol]. Urate permease, encoded by WP_028116412.1.
- H+ [extracellular space] + L-Valine [extracellular space] <-> H+ [cytosol] + L-Valine [cytosol]. L valine reversible transport via proton symport, encoded by WP_028117041.1.
- H+ [extracellular space] + Xanthine [extracellular space] -> H+ [cytosol] + Xanthine [cytosol]. Xanthine transport in via proton symport, encoded by WP_028116412.1.
- Zinc [cytosol] + H+ [extracellular space] + Potassium [extracellular space] -> H+ [cytosol] + Potassium [cytosol] + Zinc [extracellular space]. Zinc transport out via antiport, encoded by WP_028116660.1.
- Citrate [extracellular space] + Co2+ [extracellular space] + H+ [extracellular space] -> Citrate [cytosol] + Co2+ [cytosol] + H+ [cytosol]. Citrate transport in via Co complex, no gene assigned.
- Co2+ [cytosol] <-> Co2+ [extracellular space]. Cobalt (Co+2) transport via diffusion (extracellular to cytoplasm), no gene assigned.
- Formate [extracellular space] + H+ [extracellular space] -> Formate [cytosol] + H+ [cytosol]. Formate transport in via proton symport, encoded by WP_028116639.1.
- Formate [cytosol] -> Formate [extracellular space]. Formate transport via diffusion, encoded by WP_028116639.1.

Genes: WP_028116289.1, WP_028117343.1, WP_028115576.1, WP_028115577.1, WP_028117709.1, WP_051202129.1, WP_028117601.1, WP_028117078.1, WP_028115390.1, WP_028116660.1, WP_035387152.1, WP_028115531.1, WP_028117681.1, WP_028117446.1, WP_035386859.1, WP_028116639.1, WP_028115736.1, WP_028115734.1, WP_028115139.1, WP_028116004.1, WP_028116005.1, WP_028115224.1, WP_028117082.1, WP_028116477.1, WP_028117476.1, WP_028116736.1, WP_028117656.1, WP_028117041.1, WP_028115332.1, WP_028115570.1, WP_028116999.1, WP_028116864.1, WP_028116865.1, WP_028116866.1, WP_028115710.1, WP_028117662.1, WP_028117663.1, WP_028117664.1, WP_028117665.1, WP_028117666.1, WP_028117667.1, WP_028116724.1, WP_028117706.1, WP_028115665.1, WP_028116897.1, WP_028117432.1, WP_028117429.1, WP_028117430.1, WP_028117431.1, WP_028115376.1, WP_028115377.1, WP_051201811.1, WP_051201828.1, WP_028116643.1, WP_028116644.1, WP_028116645.1, WP_028116646.1, WP_028115123.1, WP_028115124.1, WP_028115125.1, WP_028115126.1, WP_028115127.1, WP_028115128.1, WP_028117195.1, WP_028116680.1, WP_035387478.1, WP_035387289.1, WP_051202261.1, WP_028116412.1